Organism: Chromochloris zofingiensis
Source: CzofingiensisCyc enzyme list, placed on PMN pathways by enzyme name (computationally predicted pathway/genome database)

Reaction steps:
1. NAD+ + NADPH <=> NADH + NADP+ (EC 1.6.1.2, 1.6.1.1, 1.6.1.3)
   enzyme: pyridine nucleotide transhydrogenase, encoded by Cz03g01040
   follows step 3
2. NAD+ + ATP => H+ + NADP+ + ADP (EC 2.7.1, 2.7.1.23)
   enzyme: NAD kinase, encoded by Cz04g05110, Cz01g24260, Cz04g13130
   follows step 3
3. NADP+ + H2O => NAD+ + phosphate (EC 3.1.3.108; location: periplasm (sensu Gram-negative Bacteria), cytosol)
   no enzyme is linked to this step in the database
   follows step 1
4. 4 H+ [out] + NAD+ [in] + a ubiquinol <=> 5 H+ [in] + NADH [in] + a ubiquinone (EC 7.1.1.2; location: inner membrane (sensu Gram-negative Bacteria))
   enzyme: NADH:ubiquinone oxidoreductase, encoded by Cz12g09060, Cz16g05180, Cz19g08130, Cz07g16140
   enzyme: NADH:ubiquinone oxidoreductase (H+-transporting), encoded by Cz08g01250, Cz05g14010, Cz12g00190, Cz12g16270, CzMTg00150, CzMTg00250, CzMTg00080, CzMTg00120, CzMTg00130, CzMTg00310, CzMTg00320, Cz03g12120, Cz02g00300, Cz14g14250, Cz02g06240, Cz14g19010, Cz14g19020, Cz09g05210, Cz09g07050, Cz09g25040, Cz16g19250, Cz02g19080, Cz19g05160, Cz17g15200, Cz02g34220, Cz18g10140, Cz10g28080, Cz05g31270, Cz03g20130, Cz05g18120, Cz05g32050
5. NADH + ATP => H+ + NADPH + ADP (EC 2.7.1, 2.7.1.86)
   no enzyme is linked to this step in the database
   follows step 6
6. NADPH + H2O => NADH + phosphate (EC 3.1.3)
   no enzyme is linked to this step in the database
   follows step 4

Genes (39): Cz03g01040, Cz04g05110, Cz01g24260, Cz04g13130, Cz12g09060, Cz08g01250, Cz05g14010, Cz16g05180, Cz12g00190, Cz12g16270, CzMTg00150, CzMTg00250, CzMTg00080, CzMTg00120, CzMTg00130, CzMTg00310, CzMTg00320, Cz03g12120, Cz02g00300, Cz14g14250, Cz02g06240, Cz14g19010, Cz14g19020, Cz09g05210, Cz09g07050, Cz09g25040, Cz16g19250, Cz02g19080, Cz19g05160, Cz19g08130, Cz17g15200, Cz02g34220, Cz07g16140, Cz18g10140, Cz10g28080, Cz05g31270, Cz03g20130, Cz05g18120, Cz05g32050

This is the pathway NAD/NADH phosphorylation and dephosphorylation

Identifier: PWY-5083
Pathway class: NAD Metabolism
Linked pathways: NAD+ -> NAD de novo biosynthesis I (from aspartate)
Evidence in the reference record: computational

Summary (from the reference record of this pathway):
General Background The pyridine nucleotides coenzymes NAD and NADP are omnipresent in all living organisms and are involved in a vast amount of reactions with an enormous variety of corresponding enzymes (>17% of all classified enzymes). The majority of these enzymes exhibit absolute stereospecificity, and use the coenzymes as acceptors for a hydride ion (H-) or an equivalent thereof originating from the reaction substrate. In most cases there is a specific interaction between the enzyme and the coenzyme, causing a change in the coenzyme stereochemistry. Based on this fact the pyridine nucleotide coenzymes are sometimes referred to as "cosubstrates" [PMID 3157549]. The dynamics and regulative aspects of both phosphorylation and desphosphorylation of NAD and NADH are not well understood. Whereas the importance of e.g. NAD(H) and NADP(H) is obvious through their close involvement in energy metabolism and reductive biosynthesis, their interconversion and the role of some of the participating enzymes requires further research. About This Pathway NAD kinases are found in all organisms indicating a crucial role for this enzyme. The enzymes have been discussed in the context of maintaining a physiological balance of reactive oxygen species (ROS) generated in mitochondria [PMID 15247403], where significant changes in the NADP+/NAD+ ratio arte observed upon oxidative stress [PMID 11337409]. On the other side a novel NADH kinase has been identified in Arabidopsis which is not associated with mitochondria and related metabolic processes. This NADH kinase has been discussed in connection with an increased metabolic flexibility of nicotinamide metabolism by uncoupling NADP+ synthesis from the redox status of the corresponding pool. However, further research is required to precisely describe its physiological role in the cell [PMID 15347288]. The interconversion of NAD+ to NAD(H) can be performed by two enzymes that are included in this pathway, the NAD(P) transhydrogenase (E.C. 1.6.1.1) where another pyridine nucleotide redox carrier is the acceptor of the hydride ion [PMID 10548498], and the NADH-ubiquinone oxidoreductase (E.C. 1.6.5.3), (also referred to as complex I), which couples oxidation of NAD(H) to the reduction of ubiquinone (and vice versa) [PMID 12837548]. The hydrolysis of NADP and NADPH in plants is carried out by corresponding phosphatases in dependence on the plant developmental stages and metabolic requirements. The NADP phosphatase activity correlates with the dormancy state of Avena sativa caryopses being involved in the maintenance of steady ratios of NADP and NADPH during seed imbibition, in spite of likewise increased NAD kinase activities [PMID 10944152]. While all of the processes and reactions mentioned so far are universal, the last two enzymes in this pathway have been described only in certain eukaryotic organisms. NADH kinase has been described only in green plants and several yeast species [PMID 15347288, 642063, 642066], and NADPH phosphatase was described only in Zea mays [PMID 16658848].
